One subsystem of AGORA2 Lachnospiraceae nov ERR2230148, a genome-scale metabolic model of Lachnospiraceae nov ERR2230148, version 2.01: 12 reactions and 12 genes.
Reactions are grouped by the subsystem they have in other AGORA2 strains.

- ATP + 5-Phospho-alpha-D-ribose 1-diphosphate -> Diphosphate + 1-(5-Phosphoribosyl)-ATP in the cytoplasm. ATP phosphoribosyltransferase (EC 2.4.2.17), encoded by ERR2230148.contigs.RAST.CDS.2217 or ERR2230148.contigs.RAST.CDS.2218 or (ERR2230148.contigs.RAST.CDS.2217 and unknown gene).
- H2O + 1-(5-Phosphoribosyl)-ATP -> H+ + Diphosphate + 1-(5-Phosphoribosyl)-AMP in the cytoplasm. phosphoribosyl-ATP pyrophosphatase (EC 3.6.1.31), encoded by ERR2230148.contigs.RAST.CDS.2225 and ERR2230148.contigs.RAST.CDS.2225.
- H2O + 1-(5-Phosphoribosyl)-AMP -> 1-(5-Phosphoribosyl)-5-[(5-phosphoribosylamino)methylideneamino]imidazole-4-carboxamide in the cytoplasm. phosphoribosyl-AMP cyclohydrolase (EC 3.5.4.19), encoded by ERR2230148.contigs.RAST.CDS.2225 and ERR2230148.contigs.RAST.CDS.2225.
- 1-(5-Phosphoribosyl)-5-[(5-phosphoribosylamino)methylideneamino]imidazole-4-carboxamide <-> 5-[(5-phospho-1-deoxyribulos-1-ylamino)methylideneamino]-1-(5-phosphoribosyl)imidazole-4-carboxamide in the cytoplasm. 1-(5-phosphoribosyl)-5-[(5-phosphoribosylamino)methylideneamino)imidazole-4-carboxamide isomerase (EC 5.3.1.16), encoded by ERR2230148.contigs.RAST.CDS.2222.
- L-glutamine + 5-[(5-phospho-1-deoxyribulos-1-ylamino)methylideneamino]-1-(5-phosphoribosyl)imidazole-4-carboxamide -> 5-Amino-1-(5-Phospho-D-ribosyl)imidazole-4-carboxamide + D-erythro-1-(Imidazol-4-yl)glycerol 3-phosphate + L-glutamate + H+ in the cytoplasm. Imidazole-glycerol-3-phosphate synthase (EC 2.4.2.-), encoded by ERR2230148.contigs.RAST.CDS.2223 and ERR2230148.contigs.RAST.CDS.2221.
- D-erythro-1-(Imidazol-4-yl)glycerol 3-phosphate -> H2O + 3-(Imidazol-4-yl)-2-oxopropyl phosphate in the cytoplasm. imidazoleglycerol-phosphate dehydratase (EC 4.2.1.19), encoded by ERR2230148.contigs.RAST.CDS.2220.
- 2-Oxoglutarate + L-Histidinol phosphate <-> L-glutamate + 3-(Imidazol-4-yl)-2-oxopropyl phosphate in the cytoplasm. Histidinol-phosphate aminotransferase (EC 2.6.1.9), encoded by ERR2230148.contigs.RAST.CDS.2219 and unknown gene.
- H2O + N-Formyl-L-glutamate <-> Formate + L-glutamate in the cytoplasm. Nforglu[c] amidohydrolase (EC 3.5.1.68), encoded by ERR2230148.contigs.RAST.CDS.1696.
- H2O + L-Histidinol phosphate -> L-Histidinol + phosphate in the cytoplasm. histidinol-phosphatase (EC 3.1.3.15), encoded by ERR2230148.contigs.RAST.CDS.1012.
- L-Histidinol + NAD+ <-> H+ + L-Histidinal + NADH in the cytoplasm. L-histidinol:NAD+ oxidoreductase, encoded by ERR2230148.contigs.RAST.CDS.584.
- H2O + L-Histidinal + NAD+ -> 2 H+ + L-histidine + NADH in the cytoplasm. L-histidinal:NAD+ oxidoreductase, encoded by ERR2230148.contigs.RAST.CDS.584.
- H2O + Indole-3-acetamide -> indole-3-acetate + Ammonium in the cytoplasm. iad[c] amidohydrolase (EC 3.5.1.4), encoded by ERR2230148.contigs.RAST.CDS.680.

Subsystem: Histidine metabolism